Ectoine biosynthesis in Aliidiomarina shirensis

Class: Amine and polyamine biosynthesis. Proteins placed by automatic annotation (unreviewed entries).

Sub-pathway: L-ectoine from L-aspartate 4-semialdehyde
Step 1 of 3: diaminobutyrate--2-oxoglutarate transaminase (EC 2.6.1.76). Genes: ectB (CWE13_12040, A0A432WKL5)
  L-2,4-diaminobutanoate + 2-oxoglutarate = L-aspartate 4-semialdehyde + L-glutamate [RHEA:11160]
Step 2 of 3: diaminobutyrate acetyltransferase (EC 2.3.1.178). Genes: ectA (CWE13_12045, A0A432WKM9)
  L-2,4-diaminobutanoate + acetyl-CoA = (2S)-4-acetamido-2-aminobutanoate + CoA + H(+) [RHEA:16901]
Step 3 of 3: ectoine synthase (EC 4.2.1.108). Genes: ectC (CWE13_12035, A0A432WKT9)
  (2S)-4-acetamido-2-aminobutanoate = L-ectoine + H2O [RHEA:17281]
